Glyoxylate cycle in Hymenobacter jejuensis

Class: Carbohydrate metabolism. Proteins placed by automatic annotation (unreviewed entries).

Sub-pathway: (S)-malate from isocitrate
Step 2 of 2: malate synthase (EC 2.3.3.9). Genes: aceB (FHG12_13720, A0A5B8A1U3)
  glyoxylate + acetyl-CoA + H2O = (S)-malate + CoA + H(+) [RHEA:18181]
